# GLYCOSIDE_HYDROLASES_GH5

Organism: Gossypium arboreum
Source: PlantGSEA

GH5 Glycoside Hydrolases

Genes (15):
Cotton_A_38164, Cotton_A_39171, Cotton_A_07864, Cotton_A_18643, Cotton_A_21820, Cotton_A_35279, Cotton_A_39199, Cotton_A_14662, Cotton_A_40764, Cotton_A_32161, Cotton_A_18001, Cotton_A_14086, Cotton_A_23236, Cotton_A_14085, Cotton_A_26248
